Organism: Proteiniborus MB09-C3, genome GCF_030263895.1 (Clostridia); 6 of 9 orthologous groups of one pathway present.

- FolE, GTP cyclohydrolase I (COG0302; EC 3.5.4.16): QO263_RS06520 (WP_285627860.1, 188 aa)
  GTP + H2O = 7,8-dihydroneopterin 3'-triphosphate + formate + H(+)
- NIF3, GTP cyclohydrolase II (COG0327; EC 3.5.4.16): QO263_RS11145 (WP_285621264.1, 368 aa)
  GTP + H2O = 7,8-dihydroneopterin 3'-triphosphate + formate + H(+)
- FolB, Dihydroneopterin aldolase (COG1539; EC 4.1.2.25): QO263_RS06530 (WP_285627863.1, 124 aa)
  7,8-dihydroneopterin = 6-hydroxymethyl-7,8-dihydropterin + glycolaldehyde
- FolK, 7,8-dihydro-6-hydroxymethylpterin-pyrophosphokinase (COG0801; EC 2.7.6.3): QO263_RS06535 (WP_285627866.1, 162 aa)
  6-hydroxymethyl-7,8-dihydropterin + ATP = (7,8-dihydropterin-6-yl)methyl diphosphate + AMP + H(+)
- FolP, Dihydropteroate synthase (COG0294; EC 2.5.1.15): QO263_RS06525 (WP_285629226.1, 253 aa)
  (7,8-dihydropterin-6-yl)methyl diphosphate + 4-aminobenzoate = 7,8-dihydropteroate + diphosphate
- FolC, Folylpolyglutamate synthase/Dihydrofolate synthase (COG0285; EC 6.3.2.12;EC 6.3.2.17): QO263_RS15290 (WP_285623202.1, 432 aa)
  7,8-dihydropteroate + L-glutamate + ATP = 7,8-dihydrofolate + ADP + phosphate + H(+); (6S)-5,6,7,8-tetrahydrofolyl-(gamma-L-Glu)(n) + L-glutamate + ATP = (6S)-5,6,7,8-tetrahydrofolyl-(gamma-L-Glu)(n+1) + ADP + phosphate + H(+)
Not found in this genome: FolE2 (COG1469), PhoA (COG1785), FolA (COG0262)

Pathway or system: Folate biosynthesis.
